Pathway: Phenylalanine, tyrosine and tryptophan biosynthesis - Cordyceps militaris
KEGG pathway cmt00400
Organism: Cordyceps militaris (Eukaryotes > Fungi > Ascomycetes > Sordariomycetes)
Projected from a reference pathway through KEGG orthologs, so not all of it need apply to this organism.
Class: Metabolism > Amino acid metabolism

[Shikimate pathway, phosphoenolpyruvate + erythrose-4P => chorismate (module M00022, complete in this genome)]
(1) Phosphoenolpyruvate + D-Erythrose 4-phosphate => 2-Dehydro-3-deoxy-D-arabino-heptonate 7-phosphate. Phosphoenolpyruvate + D-Erythrose 4-phosphate + H2O <=> 2-Dehydro-3-deoxy-D-arabino-heptonate 7-phosphate + Orthophosphate (R01826, EC 2.5.1.54). Catalysed by 3-deoxy-7-phosphoheptulonate synthase: CCM_06156, CCM_05313, CCM_05988.
(2) 2-Dehydro-3-deoxy-D-arabino-heptonate 7-phosphate => 3-Dehydroquinate. 2-Dehydro-3-deoxy-D-arabino-heptonate 7-phosphate <=> 3-Dehydroquinate + Orthophosphate (R03083, EC 4.2.3.4). Catalysed by 3-dehydroquinate synthase: CCM_06613; pentafunctional AROM polypeptide: CCM_07445.
(3) 3-Dehydroquinate <=> 3-Dehydroshikimate. 3-Dehydroquinate <=> 3-Dehydroshikimate + H2O (R03084, EC 4.2.1.10). Catalysed by 3-dehydroquinate dehydratase I: CCM_08444; 3-dehydroquinate dehydratase II: CCM_05999; pentafunctional AROM polypeptide: CCM_07445.
(4) 3-Dehydroshikimate <=> Shikimate. Shikimate + NADP+ <=> 3-Dehydroshikimate + NADPH + H+ (R02413, EC 1.1.1.25). Catalysed by pentafunctional AROM polypeptide: CCM_07445.
(5) Shikimate => Shikimate 3-phosphate. ATP + Shikimate <=> ADP + Shikimate 3-phosphate (R02412, EC 2.7.1.71). Catalysed by pentafunctional AROM polypeptide: CCM_07445.
(6) Shikimate 3-phosphate <=> 5-O-(1-Carboxyvinyl)-3-phosphoshikimate. Phosphoenolpyruvate + Shikimate 3-phosphate <=> Orthophosphate + 5-O-(1-Carboxyvinyl)-3-phosphoshikimate (R03460, EC 2.5.1.19). Catalysed by pentafunctional AROM polypeptide: CCM_07445.
(7) 5-O-(1-Carboxyvinyl)-3-phosphoshikimate => Chorismate. 5-O-(1-Carboxyvinyl)-3-phosphoshikimate <=> Chorismate + Orthophosphate (R01714, EC 4.2.3.5). Catalysed by chorismate synthase: CCM_00984, CCM_02121.

[Tryptophan biosynthesis, chorismate => tryptophan (module M00023, complete in this genome)]
(1) Chorismate => Anthranilate. Chorismate + Ammonia <=> Anthranilate + Pyruvate + H2O (R00985, EC 4.1.3.27). Catalysed by anthranilate synthase component I: CCM_08857; anthranilate synthase / indole-3-glycerol phosphate synthase / phosphoribosylanthranilate isomerase: CCM_07240. Alternatively: Chorismate + L-Glutamine <=> Anthranilate + Pyruvate + L-Glutamate (R00986, EC 4.1.3.27). Catalysed by anthranilate synthase component I: CCM_08857; anthranilate synthase / indole-3-glycerol phosphate synthase / phosphoribosylanthranilate isomerase: CCM_07240.
(2) Anthranilate <=> N-(5-Phospho-D-ribosyl)anthranilate. N-(5-Phospho-D-ribosyl)anthranilate + Diphosphate <=> Anthranilate + 5-Phospho-alpha-D-ribose 1-diphosphate (R01073, EC 2.4.2.18). Catalysed by anthranilate phosphoribosyltransferase: CCM_03860.
(3) N-(5-Phospho-D-ribosyl)anthranilate <=> 1-(2-Carboxyphenylamino)-1-deoxy-D-ribulose 5-phosphate (R03509, EC 5.3.1.24). Catalysed by anthranilate synthase / indole-3-glycerol phosphate synthase / phosphoribosylanthranilate isomerase: CCM_07240.
(4) 1-(2-Carboxyphenylamino)-1-deoxy-D-ribulose 5-phosphate <=> Indoleglycerol phosphate. 1-(2-Carboxyphenylamino)-1-deoxy-D-ribulose 5-phosphate <=> Indoleglycerol phosphate + CO2 + H2O (R03508, EC 4.1.1.48). Catalysed by anthranilate synthase / indole-3-glycerol phosphate synthase / phosphoribosylanthranilate isomerase: CCM_07240.
(5) Indoleglycerol phosphate <=> L-Tryptophan. L-Serine + Indoleglycerol phosphate <=> L-Tryptophan + D-Glyceraldehyde 3-phosphate + H2O (R02722, EC 4.2.1.20). Catalysed by tryptophan synthase: CCM_07486.

[Phenylalanine biosynthesis, chorismate => phenylpyruvate => phenylalanine (module M00024, complete in this genome)]
(1) Chorismate <=> Prephenate (R01715, EC 5.4.99.5). Catalysed by chorismate mutase: CCM_04185.
(2) Prephenate => Phenylpyruvate. Prephenate <=> Phenylpyruvate + H2O + CO2 (R01373, EC 4.2.1.51). Catalysed by prephenate dehydratase: CCM_07493.
(3) Phenylpyruvate <=> L-Phenylalanine. L-Phenylalanine + 2-Oxoglutarate <=> Phenylpyruvate + L-Glutamate (R00694, EC 2.6.1.1, 2.6.1.5, 2.6.1.57, 2.6.1.9). Catalysed by histidinol-phosphate aminotransferase: CCM_04239; aromatic amino acid aminotransferase I / 2-aminoadipate transaminase: CCM_06988; aspartate aminotransferase, cytoplasmic: CCM_05388; aspartate aminotransferase, mitochondrial: CCM_07489.

[Tyrosine biosynthesis, chorismate => HPP => tyrosine (module M00025, complete in this genome)]
(1) Chorismate <=> Prephenate. Reaction R01715 (CCM_04185), as in step 1 of module M00024.
(2) Prephenate <=> 3-(4-Hydroxyphenyl)pyruvate. Prephenate + NADP+ <=> 3-(4-Hydroxyphenyl)pyruvate + CO2 + NADPH + H+ (R01730, EC 1.3.1.13). Catalysed by prephenate dehydrogenase (NADP+): CCM_09467.
(3) 3-(4-Hydroxyphenyl)pyruvate <=> L-Tyrosine. L-Tyrosine + 2-Oxoglutarate <=> 3-(4-Hydroxyphenyl)pyruvate + L-Glutamate (R00734, EC 2.6.1.1, 2.6.1.5, 2.6.1.57, 2.6.1.9). Catalysed by histidinol-phosphate aminotransferase: CCM_04239; aromatic amino acid aminotransferase I / 2-aminoadipate transaminase: CCM_06988; aspartate aminotransferase, cytoplasmic: CCM_05388; aspartate aminotransferase, mitochondrial: CCM_07489.

[Further reactions]
- L-Arogenate => L-Phenylalanine. L-Arogenate <=> L-Phenylalanine + H2O + CO2 (R00691, EC 4.2.1.51). Catalysed by prephenate dehydratase: CCM_07493.
- 3-Dehydroshikimate => 3,4-Dihydroxybenzoate. 3-Dehydroshikimate <=> 3,4-Dihydroxybenzoate + H2O (R01627, EC 4.2.1.118). Catalysed by 3-dehydroshikimate dehydratase: CCM_08275, CCM_06000.
- Quinate <=> 3-Dehydroquinate. Quinate + NAD+ <=> 3-Dehydroquinate + NADH + H+ (R01872, EC 1.1.1.24). Catalysed by quinate dehydrogenase: CCM_06001.

[Modules complete in this genome]
- Shikimate pathway, phosphoenolpyruvate + erythrose-4P => chorismate (M00022)
- Tryptophan biosynthesis, chorismate => tryptophan (M00023)
- Phenylalanine biosynthesis, chorismate => phenylpyruvate => phenylalanine (M00024)
- Tyrosine biosynthesis, chorismate => HPP => tyrosine (M00025)
